EMBL GEMs Hymenobacter gelipurpurascens DSM 11116: Membrane Lipid Metabolism
Organism: Hymenobacter gelipurpurascens DSM 11116
45 reactions and 27 genes.
The model file names no subsystems; reactions are grouped by the subsystem or pathway that their identifiers have in BiGG, VMH, KEGG or MetaCyc, so a group may be only a fragment of its pathway.

reaction | equation | compartment | EC | gene rule | PMID
Acyl-CoA dehydrogenase (butanoyl-CoA) | Butanoyl-CoA + FAD <-> Crotonoyl-CoA + FADH2 | cytosol | 1.3.99.3 | WP_088845033.1 | -
3-hydroxyacyl-CoA dehydratase (3-hydroxybutanoyl-CoA) | (S)-3-Hydroxybutanoyl-CoA <-> Crotonoyl-CoA + H2O | cytosol | 4.2.1.55 | WP_088843725.1 or WP_088844391.1 | -
Acyl-CoA dehydrogenase (hexanoyl-CoA) | FAD + Hexanoyl-CoA (n-C6:0CoA) <-> FADH2 + Trans-Hex-2-enoyl-CoA | cytosol | 1.3.99.3 | WP_088845033.1 | -
3-hydroxyacyl-CoA dehydratase (3-hydroxyhexanoyl-CoA) | (S)-3-Hydroxyhexanoyl-CoA <-> H2O + Trans-Hex-2-enoyl-CoA | cytosol | 4.2.1.74 | WP_088843725.1 or WP_088844391.1 | -
Acyl-CoA dehydrogenase (octanoyl-CoA) | FAD + Octanoyl-CoA (n-C8:0CoA) <-> FADH2 + Trans-Oct-2-enoyl-CoA | cytosol | 1.3.99.3 | WP_088845033.1 | -
3-hydroxyacyl-CoA dehydratase (3-hydroxyoctanoyl-CoA) | (S)-3-Hydroxyoctanoyl-CoA <-> H2O + Trans-Oct-2-enoyl-CoA | cytosol | 4.2.1.74 | WP_088843725.1 or WP_088844391.1 | -
Acyl-CoA dehydrogenase (decanoyl-CoA) | Decanoyl-CoA (n-C10:0CoA) + FAD <-> Trans-Dec-2-enoyl-CoA + FADH2 | cytosol | 1.3.99.3 | WP_088845033.1 | -
3-hydroxyacyl-CoA dehydratase (3-hydroxydecanoyl-CoA) | (S)-3-Hydroxydecanoyl-CoA <-> Trans-Dec-2-enoyl-CoA + H2O | cytosol | 4.2.1.74 | WP_088843725.1 or WP_088844391.1 | -
Acyl-CoA dehydrogenase (dodecanoyl-CoA) | Dodecanoyl-CoA (n-C12:0CoA) + FAD -> Trans-Dodec-2-enoyl-CoA + FADH2 | cytosol | 1.3.99.3 | WP_088845033.1 | -
3-hydroxyacyl-CoA dehydratase (3-hydroxydodecanoyl-CoA) | (S)-3-Hydroxydodecanoyl-CoA <-> Trans-Dodec-2-enoyl-CoA + H2O | cytosol | 4.2.1.74 | WP_088843725.1 or WP_088844391.1 | -
Acyl-CoA dehydrogenase (tetradecanoyl-CoA) | FAD + Tetradecanoyl-CoA (n-C14:0CoA) <-> FADH2 + Trans-Tetradec-2-enoyl-CoA | cytosol | 1.3.99.3 | WP_088845033.1 | -
3-cis-2-trans-enoyl-CoA isomerase | Tetradecenoyl-CoA (n-C14:1CoA) <-> Trans-Tetradec-2-enoyl-CoA | cytosol | 5.3.3.8 | WP_088844391.1 | -
3-hydroxyacyl-CoA dehydratase (3-hydroxytetradecanoyl-CoA) | (S)-3-Hydroxytetradecanoyl-CoA <-> H2O + Trans-Tetradec-2-enoyl-CoA | cytosol | 4.2.1.74 | WP_088843725.1 or WP_088844391.1 | -
Acyl-CoA dehydrogenase (octadecanoyl-CoA) | FAD + Stearoyl-CoA (n-C18:0CoA) <-> FADH2 + Trans-Octadec-2-enoyl-CoA | cytosol | - | WP_088845033.1 | -
3-cis-2-trans-enoyl-CoA isomerase | Octadecenoyl-CoA (n-C18:1CoA) <-> Trans-Octadec-2-enoyl-CoA | cytosol | 5.3.3.8 | WP_088844391.1 | -
3-hydroxyacyl-CoA dehydratase (3-hydroxyoctadecanoyl-CoA) | (S)-3-Hydroxyoctadecanoyl-CoA <-> H2O + Trans-Octadec-2-enoyl-CoA | cytosol | 4.2.1.134 | WP_088844391.1 | -
3-cis-2-trans-enoyl-CoA isomerase | Hexadecenoyl-CoA (n-C16:1CoA) <-> Trans-Hexadec-2-enoyl-CoA | cytosol | 5.3.3.8 | WP_088844391.1 | -
Acyl-CoA dehydrogenase (hexadecanoyl-CoA) | FAD + Palmitoyl-CoA (n-C16:0CoA) <-> FADH2 + Trans-Hexadec-2-enoyl-CoA | cytosol | 1.3.99.3 | WP_088845033.1 | -
3-hydroxyacyl-CoA dehydratase (3-hydroxyhexadecanoyl-CoA) | (S)-3-Hydroxyhexadecanoyl-CoA <-> H2O + Trans-Hexadec-2-enoyl-CoA | cytosol | 4.2.1.74 | WP_088843725.1 or WP_088844391.1 | -
3-hydroxyacyl-CoA dehydrogenase (3-oxododecanoyl-CoA) | 3-Oxododecanoyl-CoA + H+ + NADH <-> (S)-3-Hydroxydodecanoyl-CoA + NAD+ | cytosol | 1.1.1.35 | WP_088842184.1 or WP_088845436.1 | -
3-hydroxyacyl-CoA dehydrogenase (3-oxotetradecanoyl-CoA) | 3-Oxotetradecanoyl-CoA + H+ + NADH <-> (S)-3-Hydroxytetradecanoyl-CoA + NAD+ | cytosol | 1.1.1.35 | WP_088842184.1 or WP_088845436.1 | -
Acetyl-CoA C-acetyltransferase | 2 Acetyl-CoA <-> Acetoacetyl-CoA + CoA | cytosol | 2.3.1.9 | WP_088842706.1 or WP_088843689.1 | -
3-hydroxyacyl-CoA dehydrogenase (acetoacetyl-CoA) | Acetoacetyl-CoA + H+ + NADH <-> (S)-3-Hydroxybutanoyl-CoA + NAD+ | cytosol | 1.1.1.35 | WP_088842184.1 | -
Acetyl-CoA C-acyltransferase (butanoyl-CoA) (r) | Acetyl-CoA + Butanoyl-CoA <-> 3-Oxohexanoyl-CoA + CoA | cytosol | 2.3.1.9 | WP_088845437.1 | -
3-hydroxyacyl-CoA dehydrogenase (3-oxohexanoyl-CoA) | 3-Oxohexanoyl-CoA + H+ + NADH <-> (S)-3-Hydroxyhexanoyl-CoA + NAD+ | cytosol | 1.1.1.35 | WP_088842184.1 or WP_088845436.1 | -
Acetyl-CoA C-acyltransferase (hexanoyl-CoA) (r) | Acetyl-CoA + Hexanoyl-CoA (n-C6:0CoA) <-> 3-Oxooctanoyl-CoA + CoA | cytosol | 2.3.1.9 | WP_088845437.1 | -
3-hydroxyacyl-CoA dehydrogenase (3-oxooctanoyl-CoA) | 3-Oxooctanoyl-CoA + H+ + NADH <-> (S)-3-Hydroxyoctanoyl-CoA + NAD+ | cytosol | 1.1.1.35 | WP_088842184.1 or WP_088845436.1 | -
Acetyl-CoA C-acyltransferase (octanoyl-CoA) (r) | Acetyl-CoA + Octanoyl-CoA (n-C8:0CoA) <-> 3-Oxodecanoyl-CoA + CoA | cytosol | 2.3.1.9 | WP_088845437.1 | -
3-hydroxyacyl-CoA dehydrogenase (3-oxodecanoyl-CoA) | 3-Oxodecanoyl-CoA + H+ + NADH <-> (S)-3-Hydroxydecanoyl-CoA + NAD+ | cytosol | 1.1.1.35 | WP_088842184.1 or WP_088845436.1 | -
Acetyl-CoA C-acyltransferase (tetradecanoyl-CoA) (r) | Acetyl-CoA + Tetradecanoyl-CoA (n-C14:0CoA) <-> 3-Oxohexadecanoyl-CoA + CoA | cytosol | 2.3.1.9 | WP_088845437.1 | -
3-hydroxyacyl-CoA dehydrogenase (3-oxohexadecanoyl-CoA) | 3-Oxohexadecanoyl-CoA + H+ + NADH <-> (S)-3-Hydroxyhexadecanoyl-CoA + NAD+ | cytosol | 1.1.1.35 | WP_088842184.1 or WP_088845436.1 | -
Acetyl-CoA acyltransferase (hexadecanoyl-CoA), (r) | 3-Oxooctadecanoyl-CoA + CoA <-> Acetyl-CoA + Palmitoyl-CoA (n-C16:0CoA) | cytosol | - | - | -
Acetyl-CoA carboxylase | Acetyl-CoA + ATP + Bicarbonate -> ADP + H+ + Malonyl-CoA + Phosphate | cytosol | 6.4.1.2 | (WP_088843203.1 and WP_088844293.1) or (WP_088841900.1 and WP_088842421.1 and WP_088843686.1 and WP_088844092.1) | -
Malonyl-CoA-ACP transacylase | Acyl carrier protein + Malonyl-CoA <-> CoA + Malonyl-[acyl-carrier protein] | cytosol | 2.3.1.86 | WP_088842974.1 or (WP_019948606.1 and WP_088842974.1) | -
Fatty acid biosynthesis (n-C12:0) | Acetoacetyl-ACP + 14 H+ + 4 Malonyl-[acyl-carrier protein] + 10 NADPH -> 4 Acyl carrier protein + 4 CO2 + Dodecanoyl-ACP (n-C12:0ACP) + 5 H2O + 10 NADP+ | cytosol | - | - | -
Acetyl-CoA ACP transacylase | Acyl carrier protein + Acetyl-CoA <-> Acetyl-ACP + CoA | cytosol | 2.3.1.86 | WP_088842189.1 or WP_088842419.1 or WP_088842778.1 or WP_088843756.1 or WP_088844886.1 or WP_088845288.1 or (WP_019948606.1 and WP_088842189.1) or (WP_019948606.1 and WP_088845288.1) | -
Beta-ketoacyl-ACP synthase | Acetyl-ACP + H+ + Malonyl-[acyl-carrier protein] -> Acyl carrier protein + Acetoacetyl-ACP + CO2 | cytosol | 2.3.1.86 | WP_088842419.1 or WP_088842778.1 or WP_088843756.1 or WP_088845288.1 or (WP_088843756.1 and WP_088844886.1) | -
Fatty acid biosynthesis (n-C14:1) | Acetoacetyl-ACP + 16 H+ + 5 Malonyl-[acyl-carrier protein] + 11 NADPH -> 5 Acyl carrier protein + 5 CO2 + 6 H2O + 11 NADP+ + Cis-tetradec-7-enoyl-[acyl-carrier protein] (n-C14:1) | cytosol | - | - | -
3-hydroxy-myristoyl-ACP synthesis | Dodecanoyl-ACP (n-C12:0ACP) + 2 H+ + Malonyl-[acyl-carrier protein] + NADPH -> (R)-3-Hydroxytetradecanoyl-[acyl-carrier protein] + Acyl carrier protein + CO2 + NADP+ | cytosol | - | (WP_088841749.1 and WP_088843756.1) or (WP_088843064.1 and WP_088843756.1 and WP_088844886.1) or (WP_088843756.1 and WP_088844194.1 and WP_088844886.1) or (WP_088843756.1 and WP_088844546.1 and WP_088844886.1) | -
Beta-ketoacyl-ACP synthase (2) | Acetyl-CoA + H+ + Malonyl-[acyl-carrier protein] -> Acetoacetyl-ACP + CO2 + CoA | cytosol | 2.3.1.180 | WP_088842189.1 or WP_088842419.1 or WP_088842778.1 or WP_088843756.1 or WP_088845288.1 or (WP_088843756.1 and WP_088844886.1) | -
Malonyl-ACP decarboxylase | H+ + Malonyl-[acyl-carrier protein] -> Acetyl-ACP + CO2 | cytosol | 4.1.1.87 | WP_088842419.1 or WP_088843756.1 or WP_088845288.1 | -
CDP-Diacylglycerol pyrophostatase (Ecoli) | H2O + 0.02 CDPdiacylglycerol (E coli) -> CMP + 2 H+ + 0.02 Phosphatidate (E.coli) | cytosol | - | - | -
CDP-Diacylglycerol synthetase (Ecoli) | CTP + H+ + 0.02 Phosphatidate (E.coli) <-> Diphosphate + 0.02 CDPdiacylglycerol (E coli) | cytosol | - | WP_088845171.1 | -
3-hydroxyacyl-CoA dehydrogenase (3-oxooctadecanoyl-CoA), peroxisomal | 3-Oxooctadecanoyl-CoA + H+ + NADH <-> (S)-3-Hydroxyoctadecanoyl-CoA + NAD+ | cytosol | 1.1.1.35 | WP_088842184.1 | -
3-hydroxyacyl-CoA dehydrogenase (3-oxooctadecanoyl-CoA) | (S)-3-Hydroxyoctadecanoyl-CoA + NAD+ -> 3-Oxooctadecanoyl-CoA + H+ + NADH | cytosol | 1.1.1.35 | - | -